A KEGG organism pathway
Organism: Bradyrhizobium genosp. P (Prokaryotes > Bacteria > Alphaproteobacteria > Bradyrhizobium)
The steps and any description are KEGG's general ones. This genome's genes are matched to them by orthology.

[Reactions]
  3-Oxo-OPC8-CoA => OPC6-CoA. OPC6-CoA + Acetyl-CoA <=> CoA + 3-Oxo-OPC8-CoA (R07891, EC 2.3.1.16). Catalysed by acetyl-CoA acyltransferase: ACP2YO_07020, ACP2YO_29850, ACP2YO_45905.
  3-Oxo-OPC6-CoA => OPC4-CoA. OPC4-CoA + Acetyl-CoA <=> CoA + 3-Oxo-OPC6-CoA (R07895, EC 2.3.1.16). Catalysed by acetyl-CoA acyltransferase: ACP2YO_07020, ACP2YO_29850, ACP2YO_45905.
  3-Oxo-OPC4-CoA => (+)-7-Isojasmonic acid CoA. (+)-7-Isojasmonic acid CoA + Acetyl-CoA <=> CoA + 3-Oxo-OPC4-CoA (R07899, EC 2.3.1.16). Catalysed by acetyl-CoA acyltransferase: ACP2YO_07020, ACP2YO_29850, ACP2YO_45905.

[Other genes on the map]
  ACP2YO_26185

The pathway described above: alpha-Linolenic acid metabolism - Bradyrhizobium genosp. P
KEGG pathway bgep00592
Class: Metabolism > Lipid metabolism
